Non-homologous end-joining - Anoxybacterium hadale
KEGG pathway ahad03450
Organism: Anoxybacterium hadale (Prokaryotes > Bacteria > Clostridia > Anoxybacterium)
Genes are placed on KEGG's reference pathway by orthology. The organism may not use every step.
Only part of this genome's gene assignments is listed here.
Class: Genetic Information Processing > Replication and repair

Nonhomologous end joining (NHEJ) eliminates DNA double-strand breaks (DSBs) by direct ligation. NHEJ involves binding of the KU heterodimer to double-stranded DNA ends, recruitment of DNA-PKcs (MRX complex in yeast), processing of ends, and recruitment of the DNA ligase IV (LIG4)-XRCC4 complex, which brings about ligation. A recent study shows that bacteria accomplish NHEJ using just two proteins (Ku and DNA ligase), whereas eukaryotes require many factors. NHEJ repairs DSBs at all stages of the cell cycle, bringing about the ligation of two DNA DSBs without the need for sequence homology, and so is error-prone.

## Genes
- ligD (FRZ06_10545): bifunctional non-homologous end joining protein LigD [K01971; EC 6.5.1.1]
